AMP biosynthesis via de novo pathway in Blautia hansenii DSM 20583

Class: Purine metabolism. Proteins placed by automatic annotation (unreviewed entries).

Sub-pathway: AMP from IMP
Step 1 of 2: adenylosuccinate synthase (EC 6.3.4.4). Genes: purA (BLAHAN_06209, C9L9W9)
  IMP + L-aspartate + GTP = N(6)-(1,2-dicarboxyethyl)-AMP + GDP + phosphate + 2 H(+) [RHEA:15753]
Step 2 of 2: adenylosuccinate lyase (EC 4.3.2.2). Genes: purB (BLAHAN_06307, C9LA58)
  N(6)-(1,2-dicarboxyethyl)-AMP = fumarate + AMP [RHEA:16853]
  (2S)-2-[5-amino-1-(5-phospho-beta-D-ribosyl)imidazole-4-carboxamido]succinate = 5-amino-1-(5-phospho-beta-D-ribosyl)imidazole-4-carboxamide + fumarate [RHEA:23920]
